Pathway: Fatty acid degradation - Heliomicrobium modesticaldum
KEGG pathway hmo00071
Organism: Heliomicrobium modesticaldum (Prokaryotes > Bacteria > Clostridia > Heliomicrobium)
The steps and any description are KEGG's general ones. This genome's genes are matched to them by orthology.
Class: Metabolism > Lipid metabolism

## Reactions
(S)-3-Hydroxyhexadecanoyl-CoA <=> 3-Oxopalmitoyl-CoA. (S)-3-Hydroxyhexadecanoyl-CoA + NAD+ <=> 3-Oxopalmitoyl-CoA + NADH + H+ (R04737, EC 1.1.1.35). Catalysed by 3-hydroxyacyl-CoA dehydrogenase: HM1_0073.
3-Oxopalmitoyl-CoA <=> Tetradecanoyl-CoA + Acetyl-CoA. Tetradecanoyl-CoA + Acetyl-CoA <=> CoA + 3-Oxopalmitoyl-CoA (R03991, EC 2.3.1.16). Catalysed by acetyl-CoA acyltransferase: HM1_0072.
(S)-3-Hydroxytetradecanoyl-CoA <=> 3-Oxotetradecanoyl-CoA. (S)-3-Hydroxytetradecanoyl-CoA + NAD+ <=> 3-Oxotetradecanoyl-CoA + NADH (R04739, EC 1.1.1.35). Catalysed by 3-hydroxyacyl-CoA dehydrogenase: HM1_0073.
3-Oxotetradecanoyl-CoA <=> Lauroyl-CoA + Acetyl-CoA. Lauroyl-CoA + Acetyl-CoA <=> CoA + 3-Oxotetradecanoyl-CoA (R03858, EC 2.3.1.16). Catalysed by acetyl-CoA acyltransferase: HM1_0072.
(S)-3-Hydroxydodecanoyl-CoA <=> 3-Oxododecanoyl-CoA. (S)-3-Hydroxydodecanoyl-CoA + NAD+ <=> 3-Oxododecanoyl-CoA + NADH + H+ (R04741, EC 1.1.1.35). Catalysed by 3-hydroxyacyl-CoA dehydrogenase: HM1_0073.
3-Oxododecanoyl-CoA <=> Decanoyl-CoA + Acetyl-CoA. Decanoyl-CoA + Acetyl-CoA <=> CoA + 3-Oxododecanoyl-CoA (R04742, EC 2.3.1.16). Catalysed by acetyl-CoA acyltransferase: HM1_0072.
(S)-Hydroxydecanoyl-CoA <=> 3-Oxodecanoyl-CoA. (S)-Hydroxydecanoyl-CoA + NAD+ <=> 3-Oxodecanoyl-CoA + NADH + H+ (R04743, EC 1.1.1.35). Catalysed by 3-hydroxyacyl-CoA dehydrogenase: HM1_0073.
3-Oxodecanoyl-CoA <=> Octanoyl-CoA + Acetyl-CoA. Octanoyl-CoA + Acetyl-CoA <=> CoA + 3-Oxodecanoyl-CoA (R03778, EC 2.3.1.16). Catalysed by acetyl-CoA acyltransferase: HM1_0072.
(S)-3-Hydroxyoctanoyl-CoA <=> 3-Oxooctanoyl-CoA. (S)-3-Hydroxyoctanoyl-CoA + NAD+ <=> 3-Oxooctanoyl-CoA + NADH + H+ (R04745, EC 1.1.1.35). Catalysed by 3-hydroxyacyl-CoA dehydrogenase: HM1_0073.
3-Oxooctanoyl-CoA <=> Hexanoyl-CoA + Acetyl-CoA. Hexanoyl-CoA + Acetyl-CoA <=> CoA + 3-Oxooctanoyl-CoA (R04747, EC 2.3.1.16). Catalysed by acetyl-CoA acyltransferase: HM1_0072.
Hexanoyl-CoA => trans-Hex-2-enoyl-CoA. Hexanoyl-CoA + FAD <=> trans-Hex-2-enoyl-CoA + FADH2 (R04751, EC 1.3.8.1). Catalysed by butyryl-CoA dehydrogenase: HM1_0900.
(S)-Hydroxyhexanoyl-CoA <=> 3-Oxohexanoyl-CoA. (S)-Hydroxyhexanoyl-CoA + NAD+ <=> 3-Oxohexanoyl-CoA + NADH + H+ (R04748, EC 1.1.1.35). Catalysed by 3-hydroxyacyl-CoA dehydrogenase: HM1_0073.
3-Oxohexanoyl-CoA <=> Butanoyl-CoA + Acetyl-CoA. Acetyl-CoA + Butanoyl-CoA <=> CoA + 3-Oxohexanoyl-CoA (R01177, EC 2.3.1.16, 2.3.1.9). Catalysed by acetyl-CoA C-acetyltransferase: HM1_0896; acetyl-CoA acyltransferase: HM1_0072.
Butanoyl-CoA => Crotonoyl-CoA. Butanoyl-CoA + FAD <=> FADH2 + Crotonoyl-CoA (R01175, EC 1.3.8.1). Catalysed by butyryl-CoA dehydrogenase: HM1_0900.
(S)-3-Hydroxybutanoyl-CoA <=> Acetoacetyl-CoA. (S)-3-Hydroxybutanoyl-CoA + NAD+ <=> Acetoacetyl-CoA + NADH + H+ (R01975, EC 1.1.1.35). Catalysed by 3-hydroxyacyl-CoA dehydrogenase: HM1_0073.
Acetoacetyl-CoA <=> Acetyl-CoA. 2 Acetyl-CoA <=> CoA + Acetoacetyl-CoA (R00238, EC 2.3.1.16, 2.3.1.9). Catalysed by acetyl-CoA C-acetyltransferase: HM1_0896; acetyl-CoA acyltransferase: HM1_0072.
Hexadecanoic acid <=> Palmitoyl-CoA. ATP + Hexadecanoic acid + CoA <=> AMP + Palmitoyl-CoA + Diphosphate (R01280, EC 6.2.1.3). Catalysed by long-chain-fatty-acid---CoA ligase: lcfA (HM1_0075), fadD (HM1_0197).
Acyl-carrier protein + Long-chain fatty acid <=> Long-chain acyl-[acyl-carrier protein]. ATP + Long-chain fatty acid + Acyl-carrier protein <=> AMP + Diphosphate + Long-chain acyl-[acyl-carrier protein] (R01406, EC 6.2.1.20). Catalysed by acyl-[acyl-carrier-protein]-phospholipid O-acyltransferase / long-chain-fatty-acid--[acyl-carrier-protein] ligase: aas (HM1_2787).
Primary alcohol <=> Aldehyde. Primary alcohol + NAD+ <=> Aldehyde + NADH + H+ (R00623, EC 1.1.1.1). Catalysed by acetaldehyde dehydrogenase / alcohol dehydrogenase: adhE (HM1_2632).

## Modules complete in this genome
beta-Oxidation, acyl-CoA synthesis (M00086)
